Pathway: Biosynthesis of unsaturated fatty acids - Mycoavidus cysteinexigens
KEGG pathway mcys01040
Organism: Mycoavidus cysteinexigens (Prokaryotes > Bacteria > Betaproteobacteria > Mycoavidus)
The steps and any description are KEGG's general ones. This genome's genes are matched to them by orthology.
Class: Metabolism > Lipid metabolism

## Reactions
- Palmitoyl-CoA => Hexadecanoic acid. Palmitoyl-CoA + H2O <=> CoA + Hexadecanoic acid (R01274, EC 3.1.2.-). Catalysed by acyl-CoA thioesterase: MCB1EB_0366.
- Stearoyl-CoA => Oleoyl-CoA. Stearoyl-CoA + 2 Ferrocytochrome b5 + Oxygen + 2 H+ <=> Oleoyl-CoA + 2 Ferricytochrome b5 + 2 H2O (R02222, EC 1.14.19.1). Catalysed by stearoyl-CoA desaturase (Delta-9 desaturase): MCB1EB_2108.
- Palmitoyl-CoA => Palmitoleoyl-CoA. Palmitoyl-CoA + 2 Ferrocytochrome b5 + Oxygen + 2 H+ <=> Palmitoleoyl-CoA + 2 Ferricytochrome b5 + 2 H2O (R12173, EC 1.14.19.1). Catalysed by stearoyl-CoA desaturase (Delta-9 desaturase): MCB1EB_2108.
